23S rRNA modification in Aeropyrum pernix K1

Genome GCF_000011125.1 (Crenarchaeota); 2 of 12 orthologous groups present.

- RlmK, 23S rRNA G2069 N7-methylase RlmK or C1962 C5-methylase RlmI (COG1092; EC 2.1.1.264): APE_RS00475 (WP_158298213.1, 395 aa)
  guanosine(2069) in 23S rRNA + S-adenosyl-L-methionine = N(2)-methylguanosine(2069) in 23S rRNA + S-adenosyl-L-homocysteine + H(+)
- RlmL, 23S rRNA G2445 N2-methylase RlmL (COG0116; EC 2.1.1.173): APE_RS02115 (WP_010865833.1, 354 aa)
  guanosine(2445) in 23S rRNA + S-adenosyl-L-methionine = N(2)-methylguanosine(2445) in 23S rRNA + S-adenosyl-L-homocysteine + H(+)
Not found in this genome: RlmE (COG0293), RlmF (COG3129), RlmH (COG1576), RlmJ (COG2961), RlmM (COG2933), RlmN (COG0820), RlhA (COG0826), RluA (COG0564), MrnC (COG1939), YhaM (COG3481)
